2-deoxy-D-ribose 1-phosphate degradation in Aphelocoma coerulescens

Class: Carbohydrate degradation. Proteins placed by automatic annotation (unreviewed entries).

Sub-pathway: D-glyceraldehyde 3-phosphate and acetaldehyde from 2-deoxy-alpha-D-ribose 1-phosphate
Step 2 of 2: deoxyribose-phosphate aldolase (EC 4.1.2.4). Genes: Dera (APHCOE_R10192, A0A7K7CCI8)
  2-deoxy-D-ribose 5-phosphate = D-glyceraldehyde 3-phosphate + acetaldehyde [RHEA:12821]
